Pathway: Integrated stress response (ISR) signaling pathway - Oceanispirochaeta crateris
KEGG pathway ock04156
Organism: Oceanispirochaeta crateris (Prokaryotes > Bacteria > Spirochaetota > Oceanispirochaeta)
Projected from a reference pathway through KEGG orthologs, so not all of it need apply to this organism.
Class: Cellular Processes > Cell growth and death

Genes:
  dnaK (EXM22_11200): molecular chaperone DnaK [K04043]
  groL (EXM22_05230): chaperonin GroEL [K04077; EC 5.6.1.7]
  htpG (EXM22_14980): molecular chaperone HtpG [K04079]
